A KEGG organism pathway
Organism: Mycolicibacterium neoaurum NRRL B-3805 (Prokaryotes > Bacteria > Actinomycetota > Mycolicibacterium)
Projected from a reference pathway through KEGG orthologs, so not all of it need apply to this organism.

[Reactions]
  Ubiquinone + NADH + H+ => Ubiquinol + NAD+. Ubiquinone + NADH + H+ + 4 H+ <=> Ubiquinol + NAD+ + 4 H+ (R11945, EC 7.1.1.2). Catalysed by NADH-quinone oxidoreductase subunit A: MyAD_09310; NADH-quinone oxidoreductase subunit B: MyAD_09305; NADH-quinone oxidoreductase subunit C: MyAD_09300.

Name of this pathway: Oxidative phosphorylation - Mycolicibacterium neoaurum NRRL B-3805
KEGG pathway myn00190
Class: Metabolism > Energy metabolism

[Modules complete in this genome]
  NADH:quinone oxidoreductase, prokaryotes (M00144)
  Succinate dehydrogenase, prokaryotes (M00149)
  F-type ATPase, prokaryotes and chloroplasts (M00157)
